Apoptosis - Neogale vison (American mink)
KEGG pathway nvs04210
Organism: Neogale vison (American mink) (Eukaryotes > Animals > Mammals > Carnivora)
Genes are placed on KEGG's reference pathway by orthology. The organism may not use every step.
Class: Cellular Processes > Cell growth and death

Apoptosis is a genetically programmed process for the elimination of damaged or redundant cells by activation of caspases (aspartate-specific cysteine proteases). The onset of apoptosis is controlled by numerous interrelating processes. The 'extrinsic' pathway involves stimulation of members of the tumor necrosis factor (TNF) receptor subfamily, such as TNFRI, CD95/Fas or TRAILR (death receptors), located at the cell surface, by their specific ligands, such as TNF-alpha, FasL or TRAIL, respectively. The 'intrinsic' pathway is activated mainly by non-receptor stimuli, such as DNA damage, ER stress, metabolic stress, UV radiation or growth-factor deprivation. The central event in the 'intrinsic' pathway is the mitochondrial outer membrane permeabilization (MOMP), which leads to the release of cytochrome c. These two pathways converge at the level of effector caspases, such as caspase-3 and caspase-7. The third major pathway is initiated by the constituents of cytotoxic granules (e.g. Perforin and Granzyme B) that are released by CTLs (cytotoxic T-cells) and NK (natural killer) cells. Granzyme B, similarly to the caspases, cleaves its substrates after aspartic acid residues, suggesting that this protease has the ability to activate members of the caspase family directly. It is the balance between the pro-apoptotic and anti-apoptotic signals that eventually determines whether cells will undergo apoptosis, survive or proliferate. TNF family of ligands activates anti-apoptotic or cell-survival signals as well as apoptotic signals. NGF and Interleukin-3 promotes the survival, proliferation and differentiation of neurons or hematopoietic cells, respectively. Withdrawal of these growth factors leads to cell death, as described above.

Interactions and regulation (reference wiring, genes placed by orthology)
  TNFSF10 activates 122913256 [TNFRSF10A_B].
  122913256 [TNFRSF10A_B] activates FADD.
  FADD activates CASP8 and CASP10.
  CASP10 activates BID/122889094 [BID].
  CASP8 activates CASP6, CASP3, CASP7 and BID/122889094 [BID].
  CASP6 inhibits LMNA/LMNB1/LMNB2 and ACTB/ACTG1.
  CASP7 inhibits PARP1 group (PARP1, PARP2, PARP4, PARP3) and ACTB/ACTG1.
  CASP3 inhibits SPTAN1, PARP1 group, DFFA and ACTB/ACTG1.
  FASLG activates FAS.
  FAS activates FADD and DAXX.
  DAXX activates MAP3K5.
  MAP3K5 activates MAPK10/MAPK8/MAPK9 by phosphorylation.
  MAPK10/MAPK8/MAPK9 inhibits BCL2L1 and BCL2 by phosphorylation.
  MAPK10/MAPK8/MAPK9 activates BID/122889094 [BID].
  MAPK10/MAPK8/MAPK9 activates BAD, JUN and FOS by phosphorylation.
  BAD inhibits BCL2.
  BCL2 inhibits BAX and BAK1.
  BCL2L1 inhibits BAX and BAK1.
  FOS induces expression of TP53, FAS, FASLG, BCL2L11 and HRK.
  JUN induces expression of TP53, FAS, FASLG, BCL2L11 and HRK.
  CFLAR inhibits CASP8 and CASP10.
  The complex of TRAF2 + ERN1 activates MAP3K5.
  EIF2AK3 phosphorylates EIF2S1.
  EIF2S1 activates ATF4.
  ATF4 induces expression of DDIT3.
  DDIT3 indirectly inhibits BCL2L1 and BCL2.
  Calcium cation activates CAPN1/CAPN2.
  CAPN1/CAPN2 activates 122912245 [CASP12].
  122912245 [CASP12] activates CASP3 and CASP7.
  NOL3 represses expression of CASP8.
  122893137 [GZMB]/122894512 [GZMB] inhibits TUBAL3 group (TUBAL3, TUBA1A, TUBA1B, TUBA8, 122892570 [TUBA], 122897974 [TUBA], 122902333 [TUBA], 122903183 [TUBA], 122903185 [TUBA], 122918800 [TUBA]), MCL1, LMNA/LMNB1/LMNB2, PARP1 group and DFFA.
  122893137 [GZMB]/122894512 [GZMB] activates CASP3, CASP7, CASP8 and BID/122889094 [BID].
  TNF activates TNFRSF1A.
  TNFRSF1A activates the complex of FADD + TRADD and the complex of TRAF2 + RIPK1 + TRADD.
  The complex of FADD + TRADD activates CASP8 and CASP10.
  TRAF2 activates DAB2IP and MAP3K14.
  DAB2IP activates MAP3K5.
  MAP3K14 activates CHUK/IKBKB/IKBKG by phosphorylation.
  CHUK/IKBKB/IKBKG phosphorylates NFKBIA.
  NFKBIA dissociates from NFKB1/RELA.
  NFKB1/RELA induces expression of PTPN13, CFLAR, BIRC2 group (BIRC2, XIAP, BIRC5, 122912258 [BIRC2_3]), GADD45A/GADD45B/GADD45G, TRAF1/TRAF2, BCL2L1 and BCL2A1.
  The complex of CASP2 + PIDD1 activates BID/122889094 [BID].
  CTSB group (CTSB, CTSC, CTSD, CTSF, CTSH, CTSK, CTSO, CTSS, CTSW, CTSZ, 122916755 [CTSL], 122917617 [CTSL], 122917636 [CTSL], 122917637 [CTSL], 122917638 [CTSL]) inhibits BCL2L1, BCL2 and BIRC2 group.
  CTSB group activates BID/122889094 [BID].
  BIRC2 group inhibits CASP9, CASP3 and CASP7.
  CASP9 inhibits PARP1 group.
  CASP9 activates CASP6, CASP3 and CASP7.
  MCL1 inhibits BCL2L11.
  BCL2L11 inhibits BCL2L1 and BCL2.
  BCL2L11 activates BAX.
  DIABLO inhibits BIRC2 group.
  SEPTIN4 inhibits BIRC2 group.
  HTRA2 inhibits BIRC2 group.
  ATM activates TP53 by phosphorylation.
  TP53 induces expression of BAK1, BAX, PIDD1, BID/122889094 [BID], APAF1, FAS, 122913256 [TNFRSF10A_B], BBC3 and PMAIP1.
  PMAIP1 inhibits BCL2 and BCL2L1.
  BBC3 inhibits BCL2 and BCL2L1.
  122902631 [CYC]/122902991 [CYC]/122904917 [CYC] activates CASP9.
  122902631 [CYC]/122902991 [CYC]/122904917 [CYC] binds APAF1.
  APAF1 activates CASP9.
  NGF activates NTRK1.
  NTRK1 indirectly activates PIK3CD group (PIK3CD, PIK3CA, PIK3CB, PIK3R3, PIK3R2, PIK3R1) and HRAS group (HRAS, KRAS, NRAS, 122899136 [NRAS]).
  HRAS group activates RAF1.
  RAF1 activates MAP2K1/MAP2K2 by phosphorylation.
  MAP2K1/MAP2K2 activates MAPK3/MAPK1 by phosphorylation.
  MAPK3/MAPK1 indirectly induces expression of BCL2.
  PIK3CD group activates Phosphatidylinositol-3,4,5-trisphosphate.
  Phosphatidylinositol-3,4,5-trisphosphate activates PDPK1.
  PDPK1 activates AKT1/AKT2/AKT3 by phosphorylation.
  AKT1/AKT2/AKT3 inhibits BAD by phosphorylation.
  AKT1/AKT2/AKT3 activates CHUK/IKBKB/IKBKG by phosphorylation.
  122891729 [IL3] activates IL3RA/CSF2RB.
  IL3RA/CSF2RB activates HRAS group.
  IL3RA/CSF2RB indirectly activates PIK3CD group.

Genes
  122889094: BH3 interacting domain death agonist [K04726]
  CASP6 (122889271): caspase-6 [K04396; EC 3.4.22.59]
  NFKB1 (122889330): nuclear factor NF-kappa-B p105 subunit isoform X1 [K02580]
  PTPN13 (122889447): tyrosine-protein phosphatase non-receptor type 13 isoform X1 [K02374]
  MAPK10 (122889452): mitogen-activated protein kinase 10 isoform X1 [K04440; EC 2.7.11.24]
  CTSB (122889708): cathepsin B [K01363; EC 3.4.22.1]
  IKBKB (122889856): inhibitor of nuclear factor kappa-B kinase subunit beta isoform X1 [K07209; EC 2.7.11.10]
  CASP3 (122889990): caspase-3 [K02187; EC 3.4.22.56]
  CTSO (122890296): cathepsin O [K01374; EC 3.4.22.42]
  ITPR2 (122891087): inositol 1,4,5-trisphosphate receptor type 2 [K04959]
  BID (122891540): BH3-interacting domain death agonist [K04726]
  TUBAL3 (122891693): LOW QUALITY PROTEIN: tubulin alpha chain-like 3 [K07374]
  122891729: interleukin 3 [K04736]
  ATF4 (122891883): cyclic AMP-dependent transcription factor ATF-4 [K04374]
  CSF2RB (122891924): cytokine receptor common subunit beta [K04738]
  LMNB1 (122892226): lamin-B1 [K07611]
  KRAS (122892446): GTPase KRas isoform X1 [K07827]
  APAF1 (122892476): apoptotic protease-activating factor 1 [K02084]
  TNFRSF1A (122892505): tumor necrosis factor receptor superfamily member 1A [K03158]
  DDIT3 (122892516): DNA damage-inducible transcript 3 protein [K04452]
  TUBA1A (122892569): tubulin alpha-1A chain [K07374]
  122892570: tubulin alpha-1C chain [K07374]
  TUBA1B (122892581): tubulin alpha-1B chain [K07374]
  TUBA8 (122892638): tubulin alpha-8 chain [K07374]
  MAP2K1 (122892965): dual specificity mitogen-activated protein kinase kinase 1 [K04368; EC 2.7.12.2]
  122893137: granzyme B-like [K01353; EC 3.4.21.79]
  FOS (122893478): proto-oncogene c-Fos [K04379]
  CTSH (122893529): pro-cathepsin H [K01366; EC 3.4.22.16]
  NFKBIA (122893621): NF-kappa-B inhibitor alpha [K04734]
  PARP2 (122893665): poly [ADP-ribose] polymerase 2 [K10798, K28005; EC 2.4.2.-, 2.4.2.30]
  EIF2S1 (122893967): eukaryotic translation initiation factor 2 subunit 1 [K03237]
  AKT1 (122894172): RAC-alpha serine/threonine-protein kinase [K04456; EC 2.7.11.1]
  BCL2A1 (122894276): bcl-2-related protein A1 [K02162]
  122894512: LOW QUALITY PROTEIN: mast cell protease 1A-like [K01353; EC 3.4.21.79]
  MAPK3 (122895342): mitogen-activated protein kinase 3 [K04371; EC 2.7.11.24]
  PDPK1 (122895932): 3-phosphoinositide-dependent protein kinase 1 [K06276; EC 2.7.11.1]
  ACTB (122895995): actin, cytoplasmic 1 [K05692]
  IL3RA (122896393): interleukin-3 receptor subunit alpha isoform X1 [K04737]
  XIAP (122896474): E3 ubiquitin-protein ligase XIAP [K04725; EC 2.3.2.27]
  AIFM1 (122896478): apoptosis-inducing factor 1, mitochondrial [K04727; EC 1.-.-.-]
  IKBKG (122897563): NF-kappa-B essential modulator isoform X1 [K07210]
  122897974: tubulin alpha-4A chain [K07374]
  PRF1 (122898912): perforin-1 [K07818]
  122899136: LOW QUALITY PROTEIN: GTPase NRas-like [K07828]
  DFFB (122899371): DNA fragmentation factor subunit beta isoform X1 [K02311; EC 3.-.-.-]
  PIK3CD (122899425): phosphatidylinositol 4,5-bisphosphate 3-kinase catalytic subunit delta isoform isoform X1 [K00922; EC 2.7.1.153]
  DFFA (122899438): DNA fragmentation factor subunit alpha [K02310]
  CASP9 (122899479): caspase-9 isoform X1 [K04399; EC 3.4.22.62]
  PIK3R3 (122899916): phosphatidylinositol 3-kinase regulatory subunit gamma [K02649]
  TNF (122899945): tumor necrosis factor isoform X1 [K03156]
  JUN (122900023): transcription factor AP-1 [K04448]
  GADD45A (122900071): growth arrest and DNA damage-inducible protein GADD45 alpha [K04402]
  NRAS (122900359): GTPase NRas [K07828]
  NGF (122900366): beta-nerve growth factor [K02582]
  CTSK (122900432): cathepsin K [K01371; EC 3.4.22.38]
  CTSS (122900434): cathepsin S [K01368; EC 3.4.22.27]
  MCL1 (122900437): LOW QUALITY PROTEIN: induced myeloid leukemia cell differentiation protein Mcl-1 [K02539]
  FAS (122900656): tumor necrosis factor receptor superfamily member 6 [K04390]
  MAPK8 (122900866): mitogen-activated protein kinase 8 isoform X1 [K04440; EC 2.7.11.24]
  CHUK (122901015): inhibitor of nuclear factor kappa-B kinase subunit alpha isoform X1 [K04467; EC 2.7.11.10]
  CASP7 (122901125): caspase-7 isoform X1 [K04397; EC 3.4.22.60]
  CFLAR (122902187): CASP8 and FADD-like apoptosis regulator isoform X1 [K04724]
  CASP10 (122902189): caspase-10 [K04400; EC 3.4.22.63]
  CASP8 (122902190): caspase-8 isoform X1 [K04398; EC 3.4.22.61]
  122902333: tubulin alpha-4A chain [K07374]
  122902631: cytochrome c [K08738]
  BCL2 (122902835): apoptosis regulator Bcl-2 isoform X1 [K02161]
  PMAIP1 (122902845): phorbol-12-myristate-13-acetate-induced protein 1 [K10131]
  122902991: cytochrome c [K08738]
  DIABLO (122903050): diablo homolog, mitochondrial isoform X1 [K10522]
  122903183: tubulin alpha-3 chain isoform X1 [K07374]
  122903185: tubulin alpha-3 chain isoform X1 [K07374]
  MAPK1 (122903200): mitogen-activated protein kinase 1 [K04371; EC 2.7.11.24]
  HRK (122903387): activator of apoptosis harakiri [K02512]
  122904917: cytochrome c [K08738]
  CASP2 (122905159): caspase-2 isoform X1 [K02186; EC 3.4.22.55]
  ACTG1 (122905894): actin, cytoplasmic 2 [K05692]
  BIRC5 (122905937): baculoviral IAP repeat-containing protein 5 [K08731]
  ERN1 (122906080): serine/threonine-protein kinase/endoribonuclease IRE1 [K08852; EC 2.7.11.1, 3.1.26.-]
  MAP3K14 (122906116): mitogen-activated protein kinase kinase kinase 14 [K04466; EC 2.7.11.25]
  MAP3K5 (122906270): mitogen-activated protein kinase kinase kinase 5 isoform X1 [K04426; EC 2.7.11.25]
  SEPTIN4 (122906527): septin-4 isoform X1 [K16943]
  TP53 (122906719): cellular tumor antigen p53 [K04451]
  PARP4 (122906893): LOW QUALITY PROTEIN: protein mono-ADP-ribosyltransferase PARP4 [K10798; EC 2.4.2.-]
  TNFSF10 (122908700): tumor necrosis factor ligand superfamily member 10 [K04721]
  PIK3CA (122908712): phosphatidylinositol 4,5-bisphosphate 3-kinase catalytic subunit alpha isoform [K00922; EC 2.7.1.153]
  PIK3CB (122908899): phosphatidylinositol 4,5-bisphosphate 3-kinase catalytic subunit beta isoform [K00922; EC 2.7.1.153]
  RAF1 (122909192): RAF proto-oncogene serine/threonine-protein kinase isoform X1 [K04366; EC 2.7.11.1]
  ITPR1 (122909251): inositol 1,4,5-trisphosphate receptor type 1 isoform X1 [K04958]
  PARP3 (122909376): protein mono-ADP-ribosyltransferase PARP3 isoform X1 [K10798; EC 2.4.2.-]
  PIK3R2 (122909588): phosphatidylinositol 3-kinase regulatory subunit beta [K02649]
  MAP2K2 (122909871): dual specificity mitogen-activated protein kinase kinase 2 [K04369; EC 2.7.12.2]
  GADD45B (122909911): growth arrest and DNA damage-inducible protein GADD45 beta [K04402]
  LMNB2 (122909916): lamin-B2 [K07611]
  ITPR3 (122910530): inositol 1,4,5-trisphosphate receptor type 3 isoform X1 [K04960]
  BAK1 (122910577): bcl-2 homologous antagonist/killer [K14021]
  DAXX (122910778): death domain-associated protein 6 isoform X1 [K02308]
  NOL3 (122911360): nucleolar protein 3 [K28177]
  TRADD (122911363): tumor necrosis factor receptor type 1-associated DEATH domain protein [K03171]
  BAX (122911843): apoptosis regulator BAX [K02159]
  BBC3 (122911902): bcl-2-binding component 3 [K10132]
  AKT2 (122912036): RAC-beta serine/threonine-protein kinase isoform X1 [K04456; EC 2.7.11.1]
  ATM (122912225): serine-protein kinase ATM isoform X1 [K04728; EC 2.7.11.1]
  122912245: caspase 12 [K04741; EC 3.4.22.-]
  BIRC2 (122912257): baculoviral IAP repeat-containing protein 2 isoform X1 [K16060]
  122912258: baculoviral IAP repeat-containing protein 2/3 [K16060]
  RIPK1 (122912358): receptor-interacting serine/threonine-protein kinase 1 [K02861; EC 2.7.11.1]
  CTSC (122912507): dipeptidyl peptidase 1 isoform X1 [K01275; EC 3.4.14.1]
  BAD (122913061): bcl2-associated agonist of cell death [K02158]
  CAPN1 (122913101): calpain-1 catalytic subunit isoform X1 [K01367; EC 3.4.22.52]
  RELA (122913121): transcription factor p65 [K04735]
  CTSW (122913130): cathepsin W [K08569; EC 3.4.22.-]
  CTSF (122913159): cathepsin F [K01373; EC 3.4.22.41]
  HRAS (122913220): GTPase HRas isoform X1 [K02833]
  PIDD1 (122913228): p53-induced death domain-containing protein 1 [K10130]
  CTSD (122913243): cathepsin D [K01379; EC 3.4.23.5]
  122913256: tumor necrosis factor receptor superfamily member 10A/B [K04722]
  FADD (122913265): FAS-associated death domain protein isoform X1 [K02373]
  HTRA2 (122915023): serine protease HTRA2, mitochondrial [K08669; EC 3.4.21.108]
  EIF2AK3 (122915073): eukaryotic translation initiation factor 2-alpha kinase 3 [K08860; EC 2.7.11.1]
  BCL2L11 (122915099): bcl-2-like protein 11 isoform X1 [K16341]
  MAPK9 (122915651): mitogen-activated protein kinase 9 isoform X1 [K04440; EC 2.7.11.24]
  CTSZ (122915931): cathepsin Z [K08568; EC 3.4.18.1]
  BCL2L1 (122916174): bcl-2-like protein 1 isoform X1 [K04570]
  122916755: procathepsin L-like [K01365; EC 3.4.22.15]
  GADD45G (122916992): growth arrest and DNA damage-inducible protein GADD45 gamma [K04402]
  TRAF2 (122917083): TNF receptor-associated factor 2 isoform X1 [K03173; EC 2.3.2.27]
  ENDOG (122917190): endonuclease G, mitochondrial [K01173]
  SPTAN1 (122917196): spectrin alpha chain, non-erythrocytic 1 isoform X1 [K06114]
  DAB2IP (122917293): disabled homolog 2-interacting protein [K19901]
  TRAF1 (122917303): TNF receptor-associated factor 1 [K03172]
  122917617: procathepsin L [K01365; EC 3.4.22.15]
  122917636: procathepsin L-like [K01365; EC 3.4.22.15]
  122917637: procathepsin L-like [K01365; EC 3.4.22.15]
  122917638: procathepsin L-like [K01365; EC 3.4.22.15]
  FASLG (122918121): tumor necrosis factor ligand superfamily member 6 [K04389]
  LMNA (122918287): lamin [K12641]
  NTRK1 (122918316): high affinity nerve growth factor receptor [K03176; EC 2.7.10.1]
  AKT3 (122918524): RAC-gamma serine/threonine-protein kinase isoform X1 [K04456; EC 2.7.11.1]
  PARP1 (122918680): poly [ADP-ribose] polymerase 1 [K24070; EC 2.4.2.30]
  CAPN2 (122918704): calpain-2 catalytic subunit [K03853; EC 3.4.22.53]
  122918800: tubulin alpha-8 chain [K07374]
  PIK3R1 (122918946): phosphatidylinositol 3-kinase regulatory subunit alpha isoform X1 [K02649]

Compounds on the reference map, across all species
Hydrogen peroxide; Calcium cation; Sphingosine; Phosphatidylinositol-3,4,5-trisphosphate

Related pathways
  MAPK signaling pathway; Calcium signaling pathway; NF-kappa B signaling pathway; p53 signaling pathway; Protein processing in endoplasmic reticulum; PI3K-Akt signaling pathway; Natural killer cell mediated cytotoxicity; TNF signaling pathway
